Organism: Actinidia chinensis
Source: MapMan bin assignment (PLAZA 5.0)

Genes assigned to this bin (3):
- Actinidia06991
- Actinidia24476
- Actinidia38173

MapMan bin: Amino acid metabolism > degradation > branched-chain amino acid > leucine > hydroxymethylglutaryl-CoA lyase
Identifier: 4.2.7.5.2
Parent bin: Amino acid metabolism > degradation > branched-chain amino acid > leucine
